Pathway: Peptidoglycan biosynthesis - Borreliella sinica
KEGG pathway bsin00550
Organism: Borreliella sinica (Prokaryotes > Bacteria > Spirochaetota > Borreliella)
Genes are placed on KEGG's reference pathway by orthology. The organism may not use every step.
Only part of this genome's gene assignments is listed here.
Class: Metabolism > Glycan biosynthesis and metabolism

Reactions
- UDP-N-acetyl-alpha-D-glucosamine => UDP-N-acetyl-3-(1-carboxyvinyl)-D-glucosamine. Phosphoenolpyruvate + UDP-N-acetyl-alpha-D-glucosamine <=> UDP-N-acetyl-3-(1-carboxyvinyl)-D-glucosamine + Orthophosphate (R00660, EC 2.5.1.7). Catalysed by UDP-N-acetylglucosamine 1-carboxyvinyltransferase: murA (QIA41_01905).
- UDP-N-acetyl-3-(1-carboxyvinyl)-D-glucosamine => UDP-N-acetylmuramate. UDP-N-acetylmuramate + NAD+ <=> UDP-N-acetyl-3-(1-carboxyvinyl)-D-glucosamine + NADH + H+ (R03191, EC 1.3.1.98). Catalysed by UDP-N-acetylmuramate dehydrogenase: murB (QIA41_01285).
- UDP-N-acetylmuramate => UDP-N-acetylmuramoyl-L-alanine. ATP + UDP-N-acetylmuramate + L-Alanine <=> ADP + Orthophosphate + UDP-N-acetylmuramoyl-L-alanine (R03193, EC 6.3.2.8). Catalysed by UDP-N-acetylmuramate--alanine ligase: murC (QIA41_00140).
- UDP-N-acetylmuramoyl-L-alanine => UDP-N-acetylmuramoyl-L-alanyl-D-glutamate. ATP + UDP-N-acetylmuramoyl-L-alanine + D-Glutamate <=> ADP + Orthophosphate + UDP-N-acetylmuramoyl-L-alanyl-D-glutamate (R02783, EC 6.3.2.9). Catalysed by UDP-N-acetylmuramoylalanine--D-glutamate ligase: murD (QIA41_01355).
- UDPMurNAc(oyl-L-Ala-D-gamma-Glu-L-Lys-D-Ala-D-Ala) + di-trans,poly-cis-Undecaprenyl phosphate => MurAc(oyl-L-Ala-D-gamma-Glu-L-Lys-D-Ala-D-Ala)-diphospho-undecaprenol. UDPMurNAc(oyl-L-Ala-D-gamma-Glu-L-Lys-D-Ala-D-Ala) + di-trans,poly-cis-Undecaprenyl phosphate <=> UMP + MurAc(oyl-L-Ala-D-gamma-Glu-L-Lys-D-Ala-D-Ala)-diphospho-undecaprenol (R05629, EC 2.7.8.13). Catalysed by phospho-N-acetylmuramoyl-pentapeptide-transferase: mraY (QIA41_02770).
- MurAc(oyl-L-Ala-D-gamma-Glu-L-Lys-D-Ala-D-Ala)-diphospho-undecaprenol => Undecaprenyl-diphospho-N-acetylmuramoyl-(N-acetylglucosamine)-L-alanyl-gamma-D-glutamyl-L-lysyl-D-alanyl-D-alanine. MurAc(oyl-L-Ala-D-gamma-Glu-L-Lys-D-Ala-D-Ala)-diphospho-undecaprenol + UDP-N-acetyl-alpha-D-glucosamine <=> Undecaprenyl-diphospho-N-acetylmuramoyl-(N-acetylglucosamine)-L-alanyl-gamma-D-glutamyl-L-lysyl-D-alanyl-D-alanine + UDP (R05662, EC 2.4.1.227). Catalysed by UDP-N-acetylglucosamine--N-acetylmuramyl-(pentapeptide) pyrophosphoryl-undecaprenol N-acetylglucosamine transferase: murG (QIA41_00400).
- UDP-N-acetylmuramoyl-L-alanyl-D-glutamate => UDP-N-acetylmuramoyl-L-alanyl-gamma-D-glutamyl-meso-2,6-diaminopimelate. ATP + UDP-N-acetylmuramoyl-L-alanyl-D-glutamate + meso-2,6-Diaminoheptanedioate <=> ADP + Orthophosphate + UDP-N-acetylmuramoyl-L-alanyl-gamma-D-glutamyl-meso-2,6-diaminopimelate (R02788, EC 6.3.2.13). Catalysed by UDP-N-acetylmuramoyl-L-alanyl-D-glutamate--2,6-diaminopimelate ligase: QIA41_03300.
- UDP-N-acetylmuramoyl-L-alanyl-D-glutamyl-6-carboxy-L-lysyl-D-alanyl-D-alanine + di-trans,poly-cis-Undecaprenyl phosphate => Undecaprenyl-diphospho-N-acetylmuramoyl-L-alanyl-D-glutamyl-meso-2,6-diaminopimeloyl-D-alanyl-D-alanine. UDP-N-acetylmuramoyl-L-alanyl-D-glutamyl-6-carboxy-L-lysyl-D-alanyl-D-alanine + di-trans,poly-cis-Undecaprenyl phosphate <=> UMP + Undecaprenyl-diphospho-N-acetylmuramoyl-L-alanyl-D-glutamyl-meso-2,6-diaminopimeloyl-D-alanyl-D-alanine (R05630, EC 2.7.8.13). Catalysed by phospho-N-acetylmuramoyl-pentapeptide-transferase: mraY.
- Undecaprenyl-diphospho-N-acetylmuramoyl-L-alanyl-D-glutamyl-meso-2,6-diaminopimeloyl-D-alanyl-D-alanine => Undecaprenyl-diphospho-N-acetylmuramoyl-(N-acetylglucosamine)-L-alanyl-D-glutamyl-meso-2,6-diaminopimeloyl-D-alanyl-D-alanine. Undecaprenyl-diphospho-N-acetylmuramoyl-L-alanyl-D-glutamyl-meso-2,6-diaminopimeloyl-D-alanyl-D-alanine + UDP-N-acetyl-alpha-D-glucosamine <=> Undecaprenyl-diphospho-N-acetylmuramoyl-(N-acetylglucosamine)-L-alanyl-D-glutamyl-meso-2,6-diaminopimeloyl-D-alanyl-D-alanine + UDP (R05032, EC 2.4.1.227). Catalysed by UDP-N-acetylglucosamine--N-acetylmuramyl-(pentapeptide) pyrophosphoryl-undecaprenol N-acetylglucosamine transferase: murG.
- UDP-N-acetyl-3-(1-carboxyvinyl)-D-glucosamine => UDP-N-acetylmuramate. UDP-N-acetylmuramate + NADP+ <=> UDP-N-acetyl-3-(1-carboxyvinyl)-D-glucosamine + NADPH + H+ (R03192, EC 1.3.1.98). Catalysed by UDP-N-acetylmuramate dehydrogenase: murB.
- D-Alanine <=> D-Alanyl-D-alanine. ATP + 2 D-Alanine <=> ADP + Orthophosphate + D-Alanyl-D-alanine (R01150, EC 6.3.2.4). Catalysed by D-alanine-D-alanine ligase: QIA41_03305.
- trans,trans-Farnesyl diphosphate => di-trans,poly-cis-Undecaprenyl diphosphate. trans,trans-Farnesyl diphosphate + 8 Isopentenyl diphosphate <=> di-trans,poly-cis-Undecaprenyl diphosphate + 8 Diphosphate (R06447, EC 2.5.1.31). Catalysed by undecaprenyl diphosphate synthase: uppS (QIA41_03685).
- di-trans,poly-cis-Undecaprenyl diphosphate => di-trans,poly-cis-Undecaprenyl phosphate. di-trans,poly-cis-Undecaprenyl diphosphate + H2O <=> di-trans,poly-cis-Undecaprenyl phosphate + Orthophosphate (R05627, EC 3.6.1.27). Catalysed by undecaprenyl-diphosphatase: QIA41_02995.

Other genes on the map
- QIA41_03605: penicillin-binding protein [K03587; EC 3.4.16.4]
- ftsW (QIA41_02775): peptidoglycan glycosyltransferase [K03588; EC 2.4.99.28]
- QIA41_00575: penicillin-binding protein 1A [K05366; EC 2.4.99.28, 3.4.16.4]
- mrdA (QIA41_00645): penicillin-binding protein 2 [K05515; EC 3.4.16.4]
- rodA (QIA41_00640): peptidoglycan glycosyltransferase [K05837; EC 2.4.99.28]
- QIA41_01250: D-alanyl-D-alanine carboxypeptidase family protein [K07258; EC 3.4.16.4]
- QIA41_01370: D-alanyl-D-alanine carboxypeptidase family protein [K07260; EC 3.4.17.14]
